EMBL GEMs Dyadobacter alkalitolerans DSM 23607: Transport, Inner Membrane
Organism: Dyadobacter alkalitolerans DSM 23607
107 reactions and 38 genes.
The model file names no subsystems; reactions are grouped by the subsystem or pathway that their identifiers have in BiGG, VMH, KEGG or MetaCyc, so a group may be only a fragment of its pathway.

1. 1,2 diacylglycerol transport via flipping (periplasm to cytoplasm, n-C14:0)
   1,2-Diacyl-sn-glycerol (ditetradecanoyl, n-C14:0) [periplasm] → 1,2-Diacyl-sn-glycerol (ditetradecanoyl, n-C14:0) [cytosol]

2. 1,2 diacylglycerol transport via flipping (periplasm to cytoplasm, n-C16:0)
   1,2-Diacyl-sn-glycerol (dihexadecanoyl, n-C16:0) [periplasm] → 1,2-Diacyl-sn-glycerol (dihexadecanoyl, n-C16:0) [cytosol]

3. 1,2 diacylglycerol transport via flipping (periplasm to cytoplasm, n-C18:0)
   1,2-Diacyl-sn-glycerol (dioctadecanoyl, n-C18:0) [periplasm] → 1,2-Diacyl-sn-glycerol (dioctadecanoyl, n-C18:0) [cytosol]

4. 1,2 diacylglycerol transport via flipping (periplasm to cytoplasm, n-C18:1)
   1,2-Diacyl-sn-glycerol (dioctadec-11-enoyl, n-C18:1) [periplasm] → 1,2-Diacyl-sn-glycerol (dioctadec-11-enoyl, n-C18:1) [cytosol]

5. 1,4-alpha-D-glucan transport via ABC system (periplasm)
   ATP [cytosol] + H2O [cytosol] + 1,4-alpha-D-glucan [periplasm] → 1,4-alpha-D-glucan [cytosol] + ADP [cytosol] + H+ [cytosol] + Phosphate [cytosol]

6. 2-Acyl-sn-glycero-3-phosphoethanolamine (n-C16:0) transporter via facilitated diffusion (periplasm)
   2-Acyl-sn-glycero-3-phosphoethanolamine (n-C16:0) [periplasm] → 2-Acyl-sn-glycero-3-phosphoethanolamine (n-C16:0) [cytosol]

7. 2-Acyl-sn-glycero-3-phosphoethanolamine (n-C18:0) transporter via facilitated diffusion (periplasm)
   2-Acyl-sn-glycero-3-phosphoethanolamine (n-C18:0) [periplasm] → 2-Acyl-sn-glycero-3-phosphoethanolamine (n-C18:0) [cytosol]

8. 2-Acyl-sn-glycero-3-phosphoglycerol (n-C16:0) transporter via facilitated diffusion (periplasm)
   2-Acyl-sn-glycero-3-phosphoglycerol (n-C16:0) [periplasm] → 2-Acyl-sn-glycero-3-phosphoglycerol (n-C16:0) [cytosol]

9. 2DHGLCNkt tpp
   H+ [periplasm] + 2-Dehydro-D-gluconate [periplasm] → H+ [cytosol] + 2-Dehydro-D-gluconate [cytosol]
   Genes: WP_026628921.1

10. 3,4DHBZ1t LPAREN pp RPAREN
   H+ [periplasm] + 3,4-Dihydroxybenzoate [periplasm] ⇌ H+ [cytosol] + 3,4-Dihydroxybenzoate [cytosol]
   Genes: WP_026630737.1

11. 3OXOADPt LPAREN pp RPAREN
   H+ [periplasm] + 3-Oxoadipate [periplasm] ⇌ H+ [cytosol] + 3-Oxoadipate [cytosol]
   Genes: WP_026629986.1

12. 4 hydroxyphenylacetate transport in via proton symport periplasm
   H+ [periplasm] + 4-Hydroxyphenylacetate [periplasm] → H+ [cytosol] + 4-Hydroxyphenylacetate [cytosol]
   Genes: WP_026632235.1 or WP_084439450.1

13. 5-Dehydro-D-gluconate transport via proton symport, reversible (periplasm)
   5-Dehydro-D-gluconate [periplasm] + H+ [periplasm] ⇌ 5-Dehydro-D-gluconate [cytosol] + H+ [cytosol]
   Genes: WP_026632062.1

14. O-Acetyl-L-serine export via facilitated transport
   O-Acetyl-L-serine [cytosol] → O-Acetyl-L-serine [periplasm]
   Genes: WP_026632624.1

15. Acetate reversible transport via proton symport (periplasm)
   Acetate [periplasm] + H+ [periplasm] ⇌ Acetate [cytosol] + H+ [cytosol]
   Genes: WP_026630844.1

16. Adenine transport via proton symport (reversible) (periplasm)
   Adenine [periplasm] + H+ [periplasm] ⇌ Adenine [cytosol] + H+ [cytosol]
   Genes: WP_026631030.1

17. 2-oxoglutarate reversible transport via symport (periplasm)
   2-Oxoglutarate [periplasm] + H+ [periplasm] ⇌ 2-Oxoglutarate [cytosol] + H+ [cytosol]
   Genes: WP_026629463.1 or WP_026629986.1

18. Arsenite transporter via sodium antiport (periplasm)
   Arsenite [cytosol] + Sodium [periplasm] → Sodium [cytosol] + Arsenite [periplasm]
   Genes: WP_026628554.1

19. Aspartate transport via proton symport (2 H) (periplasm)
   L-Aspartate [periplasm] + 2 H+ [periplasm] → L-Aspartate [cytosol] + 2 H+ [cytosol]
   Genes: WP_026630844.1

20. L-aspartate transport in via proton symport (periplasm)
   L-Aspartate [periplasm] + H+ [periplasm] → L-Aspartate [cytosol] + H+ [cytosol]
   Genes: WP_026630844.1

21. Benzoate transport in via proton symport (periplasm)
   H+ [periplasm] + Benzoate [periplasm] → H+ [cytosol] + Benzoate [cytosol]
   Genes: WP_026630844.1

22. L-Cysteinylglycine (Cys-Gly) transport via ABC system (periplasm)
   ATP [cytosol] + H2O [cytosol] + Cys-Gly [periplasm] → ADP [cytosol] + Cys-Gly [cytosol] + H+ [cytosol] + Phosphate [cytosol]

23. CO2 transporter via diffusion (periplasm)
   CO2 [periplasm] ⇌ CO2 [cytosol]
   Genes: none (spontaneous)

24. D-carnitine outward transport (H+ antiport)
   D-Carnitine [periplasm] + H+ [periplasm] ⇌ D-Carnitine [cytosol] + H+ [cytosol]
   Genes: WP_026629986.1

25. L-carnitine outward transport (H+ antiport)
   L-Carnitine [periplasm] + H+ [periplasm] ⇌ L-Carnitine [cytosol] + H+ [cytosol]
   Genes: WP_026629986.1

26. Crotonobetaine transport via ABC system (periplasm)
   ATP [cytosol] + H2O [cytosol] + Crotonobetaine [periplasm] → ADP [cytosol] + Crotonobetaine [cytosol] + H+ [cytosol] + Phosphate [cytosol]

27. Cronobetaine outward transport (H+ antiport)
   Crotonobetaine [periplasm] + H+ [periplasm] ⇌ Crotonobetaine [cytosol] + H+ [cytosol]
   Genes: WP_026629986.1

28. L-cysteine export via facilitated transport
   L-Cysteine [cytosol] → L-Cysteine [periplasm]
   Genes: WP_026632624.1

29. D-alanine transport in via proton symport (periplasm)
   D-Alanine [periplasm] + H+ [periplasm] → D-Alanine [cytosol] + H+ [cytosol]

30. D-arabinose transport via proton antiport (periplasm)
   H+ [periplasm] + D Arabinose [cytosol] → H+ [cytosol] + D Arabinose [periplasm]
   Genes: WP_026629785.1

31. Ethanol reversible transport via diffusion (periplasm)
   Ethanol [periplasm] ⇌ Ethanol [cytosol]
   Genes: none (spontaneous)

32. Fatty-acid--CoA ligase (isobutanoate transport via vectoral Co-A coupling)
   ATP [cytosol] + CoA [cytosol] + H+ [periplasm] + Isobutyrate [periplasm] → AMP [cytosol] + H+ [cytosol] + Diphosphate [cytosol] + Isobutyryl-CoA [cytosol]

33. Iron (III) transport via ABC system (GTP) (periplasm)
   GTP [cytosol] + H2O [cytosol] + Fe3+ [periplasm] → Fe3+ [cytosol] + GDP [cytosol] + H+ [cytosol] + Phosphate [cytosol]
   Genes: WP_026630756.1

34. Enterochelin transport (secretion)
   Enterochelin [cytosol] + H+ [periplasm] → H+ [cytosol] + Enterochelin [periplasm]

35. L-fucose transport via proton symport (periplasm)
   L-Fucose [periplasm] + H+ [periplasm] ⇌ L-Fucose [cytosol] + H+ [cytosol]
   Genes: WP_026630433.1

36. Fumarate transport via proton symport (2 H) (periplasm)
   Fumarate [periplasm] + 2 H+ [periplasm] → Fumarate [cytosol] + 2 H+ [cytosol]
   Genes: WP_026630844.1

37. Sn-glycerol-3-phosphoethanolamine transport via ABC system (periplasm)
   ATP [cytosol] + H2O [cytosol] + Sn-Glycero-3-phosphoethanolamine [periplasm] → ADP [cytosol] + Sn-Glycero-3-phosphoethanolamine [cytosol] + H+ [cytosol] + Phosphate [cytosol]

38. Sn-glycerol-3-phosphoglycerol transport via ABC system (periplasm)
   ATP [cytosol] + H2O [cytosol] + Glycerophosphoglycerol [periplasm] → ADP [cytosol] + Glycerophosphoglycerol [cytosol] + H+ [cytosol] + Phosphate [cytosol]

39. L-galactonate transport via proton symport (periplasm)
   L-Galactonate [periplasm] + H+ [periplasm] → L-Galactonate [cytosol] + H+ [cytosol]
   Genes: WP_084439450.1

40. D-galacturonate transport via proton symport, reversible (periplasm)
   D-Galacturonate [periplasm] + H+ [periplasm] ⇌ D-Galacturonate [cytosol] + H+ [cytosol]
   Genes: WP_026632896.1 or WP_035360840.1

41. D-gluconate transport via proton symport, reversible (periplasm)
   D-Gluconate [periplasm] + H+ [periplasm] ⇌ D-Gluconate [cytosol] + H+ [cytosol]
   Genes: WP_026628291.1 or WP_026632062.1

42. D-glucose transport in via proton symport (periplasm)
   D-Glucose [periplasm] + H+ [periplasm] → D-Glucose [cytosol] + H+ [cytosol]
   Genes: WP_026631076.1

43. D-glucuronate transport via proton symport, reversible (periplasm)
   D-Glucuronate [periplasm] + H+ [periplasm] ⇌ D-Glucuronate [cytosol] + H+ [cytosol]
   Genes: WP_026632896.1 or WP_035360840.1

44. L-glutamate transport via proton symport, reversible (periplasm)
   L-Glutamate [periplasm] + H+ [periplasm] ⇌ L-Glutamate [cytosol] + H+ [cytosol]
   Genes: WP_026630844.1

45. Glycine betaine transport via proton symport (periplasm)
   Glycine betaine [periplasm] + H+ [periplasm] → Glycine betaine [cytosol] + H+ [cytosol]
   Genes: WP_026629986.1

46. Glycerol-3-phosphate : phosphate antiporter (periplasm)
   Phosphate [cytosol] + Glycerol 3-phosphate [periplasm] → Glycerol 3-phosphate [cytosol] + Phosphate [periplasm]

47. Glycerol transport via channel (periplasm)
   Glycerol [cytosol] ⇌ Glycerol [periplasm]
   Genes: none (spontaneous)

48. H2O transport via diffusion (periplasm)
   H2O [periplasm] ⇌ H2O [cytosol]
   Genes: WP_026629205.1 or WP_026632657.1 (can also be spontaneous)

49. Hydrogen transport diffusion (periplasm)
   H2 [periplasm] ⇌ H2 [cytosol]
   Genes: none (spontaneous)

50. L-idonate transport via proton symport, reversible (periplasm), EC 3.6.3
   H+ [periplasm] + L-Idonate [periplasm] ⇌ H+ [cytosol] + L-Idonate [cytosol]
   Genes: WP_026632062.1

51. Na+/myo-inositol symporter (periplasm)
   Myo-Inositol [periplasm] + Sodium [periplasm] → Myo-Inositol [cytosol] + Sodium [cytosol]
   Genes: WP_026628599.1

52. KDO(2)-lipid IV A transport via ABC system (periplasm)
   ATP [cytosol] + H2O [cytosol] + KDO(2)-lipid IV(A) [cytosol] → ADP [cytosol] + H+ [cytosol] + Phosphate [cytosol] + KDO(2)-lipid IV(A) [periplasm]
   Genes: WP_026630743.1 or WP_026632099.1

53. L-Lyxose transport via proton symport (periplasm)
   H+ [periplasm] + L-Lyxose [periplasm] → H+ [cytosol] + L-Lyxose [cytosol]
   Genes: WP_026630534.1

54. Melibiose transport in via symport (periplasm)
   H+ [periplasm] + Melibiose [periplasm] → H+ [cytosol] + Melibiose [cytosol]

55. Methanol reversible transport via diffusion (periplasm)
   Methanol [periplasm] ⇌ Methanol [cytosol]
   Genes: none (spontaneous)

56. Manganese (Mn+2) transport in via proton symport (periplasm)
   H+ [periplasm] + Mn2+ [periplasm] → H+ [cytosol] + Mn2+ [cytosol]
   Genes: WP_026631186.1

57. Nitrate transport in via proton symport (periplasm)
   H+ [periplasm] + Nitrate [periplasm] → H+ [cytosol] + Nitrate [cytosol]
   Genes: WP_026629546.1

58. Oxaloacetate transport via proton symport 2 H  periplasm
   2 H+ [periplasm] + Oxaloacetate [periplasm] → 2 H+ [cytosol] + Oxaloacetate [cytosol]
   Genes: WP_026630844.1

59. Orotate transport via proton symport (2 H) (periplasm)
   2 H+ [periplasm] + Orotate [periplasm] → 2 H+ [cytosol] + Orotate [cytosol]
   Genes: WP_026630844.1

60. Oxalate:Formate antiporter (periplasm)
   Formate [cytosol] + Oxalate [periplasm] ⇌ Oxalate [cytosol] + Formate [periplasm]

61. Phosphatidate transport via ABC system (n-C12:0, periplasm)
   ATP [cytosol] + H2O [cytosol] + 1,2-didodecanoyl-sn-glycerol 3-phosphate [cytosol] → ADP [cytosol] + H+ [cytosol] + Phosphate [cytosol] + 1,2-didodecanoyl-sn-glycerol 3-phosphate [periplasm]
   Genes: WP_026630743.1 or WP_026632099.1

62. Phosphatidate transport via ABC system (n-C14:0, periplasm)
   ATP [cytosol] + H2O [cytosol] + 1,2-ditetradecanoyl-sn-glycerol 3-phosphate [cytosol] → ADP [cytosol] + H+ [cytosol] + Phosphate [cytosol] + 1,2-ditetradecanoyl-sn-glycerol 3-phosphate [periplasm]
   Genes: WP_026630743.1 or WP_026632099.1

63. Phosphatidate transport via ABC system (n-C14:1, periplasm)
   ATP [cytosol] + H2O [cytosol] + 1,2-ditetradec-7-enoyl-sn-glycerol 3-phosphate [cytosol] → ADP [cytosol] + H+ [cytosol] + Phosphate [cytosol] + 1,2-ditetradec-7-enoyl-sn-glycerol 3-phosphate [periplasm]
   Genes: WP_026630743.1 or WP_026632099.1

64. Phosphatidate transport via ABC system (n-C16:0, periplasm)
   ATP [cytosol] + H2O [cytosol] + 1,2-dihexadecanoyl-sn-glycerol 3-phosphate [cytosol] → ADP [cytosol] + H+ [cytosol] + Phosphate [cytosol] + 1,2-dihexadecanoyl-sn-glycerol 3-phosphate [periplasm]
   Genes: WP_026630743.1 or WP_026632099.1

65. Phosphatidate transport via ABC system (n-C16:1, periplasm)
   ATP [cytosol] + H2O [cytosol] + 1,2-dihexadec-9-enoyl-sn-glycerol 3-phosphate [cytosol] → ADP [cytosol] + H+ [cytosol] + Phosphate [cytosol] + 1,2-dihexadec-9-enoyl-sn-glycerol 3-phosphate [periplasm]
   Genes: WP_026630743.1 or WP_026632099.1

66. Phosphatidate transport via ABC system (n-C18:0, periplasm)
   ATP [cytosol] + H2O [cytosol] + 1,2-dioctadecanoyl-sn-glycerol 3-phosphate [cytosol] → ADP [cytosol] + H+ [cytosol] + Phosphate [cytosol] + 1,2-dioctadecanoyl-sn-glycerol 3-phosphate [periplasm]
   Genes: WP_026630743.1 or WP_026632099.1

67. Phosphatidate transport via ABC system (n-C18:1, periplasm)
   ATP [cytosol] + H2O [cytosol] + 1,2-dioctadec-11-enoyl-sn-glycerol 3-phosphate [cytosol] → ADP [cytosol] + H+ [cytosol] + Phosphate [cytosol] + 1,2-dioctadec-11-enoyl-sn-glycerol 3-phosphate [periplasm]
   Genes: WP_026630743.1 or WP_026632099.1

68. Phenylacetic acid transport via sodium symport MSF
   Sodium [periplasm] + Phenylacetic acid [periplasm] ⇌ Sodium [cytosol] + Phenylacetic acid [cytosol]

69. Phosphatidylethanolamine transport via ABC system (n-C12:0, periplasm)
   ATP [cytosol] + H2O [cytosol] + Phosphatidylethanolamine (didodecanoyl, n-C12:0) [cytosol] → ADP [cytosol] + H+ [cytosol] + Phosphate [cytosol] + Phosphatidylethanolamine (didodecanoyl, n-C12:0) [periplasm]
   Genes: WP_026629329.1 or WP_026630743.1 or WP_026632099.1

70. Phosphatidylethanolamine transport via ABC system (n-C14:0, periplasm)
   ATP [cytosol] + H2O [cytosol] + Phosphatidylethanolamine (ditetradecanoyl, n-C14:0) [cytosol] → ADP [cytosol] + H+ [cytosol] + Phosphate [cytosol] + Phosphatidylethanolamine (ditetradecanoyl, n-C14:0) [periplasm]
   Genes: WP_026630743.1 or WP_026632099.1

71. Phosphatidylethanolamine transport via ABC system (n-C14:1, periplasm)
   ATP [cytosol] + H2O [cytosol] + Phosphatidylethanolamine (ditetradec-7-enoyl, n-C14:1) [cytosol] → ADP [cytosol] + H+ [cytosol] + Phosphate [cytosol] + Phosphatidylethanolamine (ditetradec-7-enoyl, n-C14:1) [periplasm]
   Genes: WP_026630743.1 or WP_026632099.1

72. Phosphatidylethanolamine transport via ABC system (n-C16:0, periplasm)
   ATP [cytosol] + H2O [cytosol] + Phosphatidylethanolamine (dihexadecanoyl, n-C16:0) [cytosol] → ADP [cytosol] + H+ [cytosol] + Phosphate [cytosol] + Phosphatidylethanolamine (dihexadecanoyl, n-C16:0) [periplasm]
   Genes: WP_026629329.1 or WP_026630743.1 or WP_026632099.1

73. Phosphatidylethanolamine transport via ABC system (n-C16:1, periplasm)
   ATP [cytosol] + H2O [cytosol] + Phosphatidylethanolamine (dihexadec-9enoyl, n-C16:1) [cytosol] → ADP [cytosol] + H+ [cytosol] + Phosphate [cytosol] + Phosphatidylethanolamine (dihexadec-9enoyl, n-C16:1) [periplasm]
   Genes: WP_026629329.1 or WP_026630743.1 or WP_026632099.1

74. Phosphatidylethanolamine transport via ABC system (n-C18:0, periplasm)
   ATP [cytosol] + H2O [cytosol] + Phosphatidylethanolamine (dioctadecanoyl, n-C18:0) [cytosol] → ADP [cytosol] + H+ [cytosol] + Phosphate [cytosol] + Phosphatidylethanolamine (dioctadecanoyl, n-C18:0) [periplasm]
   Genes: WP_026629329.1 or WP_026630743.1 or WP_026632099.1

75. Phosphatidylethanolamine transport via ABC system (n-C18:1, periplasm)
   ATP [cytosol] + H2O [cytosol] + Phosphatidylethanolamine (dioctadec-11-enoyl, n-C18:1) [cytosol] → ADP [cytosol] + H+ [cytosol] + Phosphate [cytosol] + Phosphatidylethanolamine (dioctadec-11-enoyl, n-C18:1) [periplasm]
   Genes: WP_026629329.1 or WP_026630743.1 or WP_026632099.1

76. Phosphatidylglycerol transport via ABC system (n-C12:0, periplasm)
   ATP [cytosol] + H2O [cytosol] + Phosphatidylglycerol (didodecanoyl, n-C12:0) [cytosol] → ADP [cytosol] + H+ [cytosol] + Phosphate [cytosol] + Phosphatidylglycerol (didodecanoyl, n-C12:0) [periplasm]
   Genes: WP_026630743.1 or WP_026632099.1

77. Phosphatidylglycerol transport via ABC system (n-C14:0, periplasm)
   ATP [cytosol] + H2O [cytosol] + Phosphatidylglycerol (ditetradecanoyl, n-C14:0) [cytosol] → ADP [cytosol] + H+ [cytosol] + Phosphate [cytosol] + Phosphatidylglycerol (ditetradecanoyl, n-C14:0) [periplasm]
   Genes: WP_026630743.1 or WP_026632099.1

78. Phosphatidylglycerol transport via ABC system (n-C14:1, periplasm)
   ATP [cytosol] + H2O [cytosol] + Phosphatidylglycerol (ditetradec-7-enoyl, n-C14:1) [cytosol] → ADP [cytosol] + H+ [cytosol] + Phosphate [cytosol] + Phosphatidylglycerol (ditetradec-7-enoyl, n-C14:1) [periplasm]
   Genes: WP_026630743.1 or WP_026632099.1

79. Phosphatidylglycerol transport via ABC system (n-C16:0, periplasm)
   ATP [cytosol] + H2O [cytosol] + Phosphatidylglycerol (dihexadecanoyl, n-C16:0) [cytosol] → ADP [cytosol] + H+ [cytosol] + Phosphate [cytosol] + Phosphatidylglycerol (dihexadecanoyl, n-C16:0) [periplasm]
   Genes: WP_026630743.1 or WP_026632099.1

80. Phosphatidylglycerol transport via ABC system (n-C16:1, periplasm)
   ATP [cytosol] + H2O [cytosol] + Phosphatidylglycerol (dihexadec-9-enoyl, n-C16:1) [cytosol] → ADP [cytosol] + H+ [cytosol] + Phosphate [cytosol] + Phosphatidylglycerol (dihexadec-9-enoyl, n-C16:1) [periplasm]
   Genes: WP_026630743.1 or WP_026632099.1

81. Phosphatidylglycerol transport via ABC system (n-C18:0, periplasm)
   ATP [cytosol] + H2O [cytosol] + Phosphatidylglycerol (dioctadecanoyl, n-C18:0) [cytosol] → ADP [cytosol] + H+ [cytosol] + Phosphate [cytosol] + Phosphatidylglycerol (dioctadecanoyl, n-C18:0) [periplasm]
   Genes: WP_026630743.1 or WP_026632099.1

82. Phosphatidylglycerol transport via ABC system (n-C18:1, periplasm)
   ATP [cytosol] + H2O [cytosol] + Phosphatidylglycerol (dioctadec-11-enoyl, n-C18:1) [cytosol] → ADP [cytosol] + H+ [cytosol] + Phosphate [cytosol] + Phosphatidylglycerol (dioctadec-11-enoyl, n-C18:1) [periplasm]
   Genes: WP_026630743.1 or WP_026632099.1

83. Phosphatidylglycerophosphate transport via ABC system (n-C16:0, periplasm)
   ATP [cytosol] + H2O [cytosol] + Phosphatidylglycerophosphate (dihexadecanoyl, n-C16:0) [cytosol] → ADP [cytosol] + H+ [cytosol] + Phosphate [cytosol] + Phosphatidylglycerophosphate (dihexadecanoyl, n-C16:0) [periplasm]
   Genes: WP_026629329.1 or WP_026630743.1 or WP_026632099.1

84. Inorganic diphosphatase (one proton translocation) (periplasm), EC 3.6.1.1
   H2O [cytosol] + Diphosphate [cytosol] → 2 Phosphate [cytosol] + H+ [periplasm]
   Genes: WP_026630150.1

85. H+/Propionate symporter (periplasm)
   H+ [periplasm] + Propionate (n-C3:0) [periplasm] → H+ [cytosol] + Propionate (n-C3:0) [cytosol]

86. L-proline reversible transport via proton symport (periplasm)
   H+ [periplasm] + L-Proline [periplasm] ⇌ H+ [cytosol] + L-Proline [cytosol]
   Genes: WP_026629986.1

87. L-rhamnose transport via proton symport (periplasm)
   H+ [periplasm] + L-Rhamnose [periplasm] → H+ [cytosol] + L-Rhamnose [cytosol]
   Genes: WP_026630534.1

88. Shikimate transport in via proton symport (periplasm)
   H+ [periplasm] + Shikimate [periplasm] → H+ [cytosol] + Shikimate [cytosol]
   Genes: WP_026629986.1

89. Succinate transport via proton symport (2 H) (periplasm)
   2 H+ [periplasm] + Succinate [periplasm] → 2 H+ [cytosol] + Succinate [cytosol]
   Genes: WP_026630844.1

90. D-tartrate transport via proton symport (3 H) (periplasm)
   3 H+ [periplasm] + D-tartrate [periplasm] → 3 H+ [cytosol] + D-tartrate [cytosol]

91. Trehalose transport via PEP:Pyr PTS (periplasm), EC 2.7.1.69
   Phosphoenolpyruvate [cytosol] + Trehalose [periplasm] → Pyruvate [cytosol] + Alpha,alpha'-Trehalose 6-phosphate [cytosol]

92. UHBZ1t LPAREN pp RPAREN
   H+ [periplasm] + 4-Hydroxybenzoate [periplasm] ⇌ 4-Hydroxybenzoate [cytosol] + H+ [cytosol]
   Genes: WP_026630737.1

93. L-valine reversible transport via proton symport (periplasm)
   H+ [periplasm] + L-Valine [periplasm] ⇌ H+ [cytosol] + L-Valine [cytosol]

94. D-xylose transport in via proton symport (periplasm)
   H+ [periplasm] + D-Xylose [periplasm] → H+ [cytosol] + D-Xylose [cytosol]
   Genes: WP_026631076.1

95. Arsenate reversible transport via symport (periplasm)
   H+ [periplasm] + Arsenate [periplasm] ⇌ Arsenate [cytosol] + H+ [cytosol]

96. Arsenate transporter via sodium antiport (periplasm)
   Arsenate [cytosol] + Sodium [periplasm] → Sodium [cytosol] + Arsenate [periplasm]
   Genes: WP_026628554.1

97. Cadmium (Cd+2) transport out via proton antiport (periplasm)
   Cadmium [cytosol] + H+ [periplasm] + Potassium [periplasm] → H+ [cytosol] + Potassium [cytosol] + Cadmium [periplasm]
   Genes: WP_026628297.1 and WP_026630188.1 and WP_026631402.1 and WP_026632952.1

98. Ammonium transport out via K+ antiport (periplasm)
   Potassium [cytosol] + Ammonium [periplasm] → Ammonium [cytosol] + Potassium [periplasm]
   Genes: WP_026632928.1

99. Cobalt transport out via proton antiporter (periplasm)
   Co2+ [cytosol] + H+ [periplasm] + Potassium [periplasm] → H+ [cytosol] + Potassium [cytosol] + Co2+ [periplasm]
   Genes: WP_026628297.1 and WP_026630188.1 and WP_026631402.1 and WP_026632952.1

100. Iron(II) transport out via antiport (periplasm)
   Fe2+ [cytosol] + H+ [periplasm] + Potassium [periplasm] → H+ [cytosol] + Potassium [cytosol] + Fe2+ [periplasm]
   Genes: WP_026628297.1 and WP_026630188.1 and WP_026631402.1 and WP_026632952.1

101. Iron (II) transport via ABC system (GTP) (periplasm)
   GTP [cytosol] + H2O [cytosol] + Fe2+ [periplasm] → Fe2+ [cytosol] + GDP [cytosol] + H+ [cytosol] + Phosphate [cytosol]
   Genes: WP_026630756.1

102. Nickel transport out via antiport (periplasm)
   Nickel [cytosol] + H+ [periplasm] + Potassium [periplasm] → H+ [cytosol] + Potassium [cytosol] + Nickel [periplasm]
   Genes: WP_026628297.1 and WP_026630188.1 and WP_026631402.1 and WP_026632952.1

103. Zinc transport out via antiport (periplasm)
   Zinc [cytosol] + H+ [periplasm] + Potassium [periplasm] → H+ [cytosol] + Potassium [cytosol] + Zinc [periplasm]
   Genes: WP_026628297.1 and WP_026630188.1 and WP_026631402.1 and WP_026632952.1

104. Indole transport via proton symport, irreversible (periplasm)
   H+ [cytosol] + Indole [cytosol] → H+ [periplasm] + Indole [periplasm]
   Genes: WP_026629765.1 or WP_026630187.1 or WP_084439598.1 or (WP_026632577.1 and WP_084439598.1) or (WP_026628409.1 and WP_026632577.1 and WP_084439598.1)

105. Indole transport via proton symport, reversible (periplasm)
   H+ [periplasm] + Indole [periplasm] ⇌ H+ [cytosol] + Indole [cytosol]

106. Malate transport via proton symport (2 H) (periplasm)
   2 H+ [periplasm] + L-Malate [periplasm] → 2 H+ [cytosol] + L-Malate [cytosol]
   Genes: WP_026630844.1

107. L-malate transport out via proton antiport (periplasm)
   L-Malate [cytosol] + H+ [periplasm] → H+ [cytosol] + L-Malate [periplasm]

Genes: WP_026628921.1, WP_026630737.1, WP_026629986.1, WP_026632235.1, WP_084439450.1, WP_026632062.1, WP_026632624.1, WP_026630844.1, WP_026631030.1, WP_026629463.1, WP_026628554.1, WP_026628297.1, WP_026630188.1, WP_026631402.1, WP_026632952.1, WP_026629785.1, WP_026630756.1, WP_026630433.1, WP_026632896.1, WP_035360840.1, WP_026628291.1, WP_026631076.1, WP_026629205.1, WP_026632657.1, WP_026629765.1, WP_026630187.1, WP_084439598.1, WP_026632577.1, WP_026628409.1, WP_026628599.1, WP_026630743.1, WP_026632099.1, WP_026630534.1, WP_026631186.1, WP_026632928.1, WP_026629546.1, WP_026629329.1, WP_026630150.1